C5-Branched dibasic acid metabolism - Agrobacterium arsenijevicii
KEGG pathway aars00660
Organism: Agrobacterium arsenijevicii (Prokaryotes > Bacteria > Alphaproteobacteria > Agrobacterium)
Genes are placed on KEGG's reference pathway by orthology. The organism may not use every step.
Only part of this genome's gene assignments is listed here.
Class: Metabolism > Carbohydrate metabolism

Reactions
(R)-2-Methylmalate <=> 2-Methylmaleate. (R)-2-Methylmalate <=> 2-Methylmaleate + H2O (R03896, EC 4.2.1.35). Catalysed by 3-isopropylmalate/(R)-2-methylmalate dehydratase small subunit: leuD (AB1J11_012360).
2-Methylmaleate <=> D-erythro-3-Methylmalate. 2-Methylmaleate + H2O <=> D-erythro-3-Methylmalate (R03898, EC 4.2.1.35). Catalysed by 3-isopropylmalate/(R)-2-methylmalate dehydratase small subunit: leuD.
D-erythro-3-Methylmalate <=> 2-Oxobutanoate. 2-Oxobutanoate + CO2 + NADH + H+ <=> D-erythro-3-Methylmalate + NAD+ (R00994, EC 1.1.1.85). Catalysed by 3-isopropylmalate dehydrogenase: leuB (AB1J11_012365).
Pyruvate => (S)-2-Acetolactate. (S)-2-Acetolactate + CO2 <=> 2 Pyruvate (R00226, EC 2.2.1.6). Catalysed by acetolactate synthase I/II/III large subunit: AB1J11_008515; acetolactate synthase I/III small subunit: ilvN (AB1J11_008510).
Itaconate <=> Itaconyl-CoA. ATP + Itaconate + CoA <=> ADP + Orthophosphate + Itaconyl-CoA (R02404, EC 6.2.1.5). Catalysed by succinyl-CoA synthetase alpha subunit: sucD (AB1J11_011600); succinyl-CoA synthetase beta subunit: sucC (AB1J11_011605).
